MapMan bin: Photosynthesis > photophosphorylation > photosystem I > PS-I complex
Species: Tarenaya hassleriana
Database: MapMan bin assignment (PLAZA 5.0)
Identifier: 1.1.4.2
Parent bin: Photosynthesis > photophosphorylation > photosystem I
Child terms with annotated genes: Photosynthesis > photophosphorylation > photosystem I > PS-I complex > component PsaK (2); Photosynthesis > photophosphorylation > photosystem I > PS-I complex > component PsaL (1); Photosynthesis > photophosphorylation > photosystem I > PS-I complex > component PsaN (1); Photosynthesis > photophosphorylation > photosystem I > PS-I complex > component PsaO (1); Photosynthesis > photophosphorylation > photosystem I > PS-I complex > component PsaD (2); Photosynthesis > photophosphorylation > photosystem I > PS-I complex > component PsaE (3); Photosynthesis > photophosphorylation > photosystem I > PS-I complex > component PsaF (1); Photosynthesis > photophosphorylation > photosystem I > PS-I complex > component PsaG (2); Photosynthesis > photophosphorylation > photosystem I > PS-I complex > component PsaH (2)

Photosynthesis > photophosphorylation > photosystem I > PS-I complex > component PsaK (2):
- THA.LOC104812683
- THA.LOC104814318

Photosynthesis > photophosphorylation > photosystem I > PS-I complex > component PsaL (1):
- THA.LOC104808816

Photosynthesis > photophosphorylation > photosystem I > PS-I complex > component PsaN (1):
THA.LOC104800083

Photosynthesis > photophosphorylation > photosystem I > PS-I complex > component PsaO (1):
THA.LOC104826438

Photosynthesis > photophosphorylation > photosystem I > PS-I complex > component PsaD (2):
THA.LOC104801241, THA.LOC104815937

Photosynthesis > photophosphorylation > photosystem I > PS-I complex > component PsaE (3):
THA.LOC104804030 THA.LOC104814542 THA.LOC104820062

Photosynthesis > photophosphorylation > photosystem I > PS-I complex > component PsaF (1):
THA.LOC104814370

Photosynthesis > photophosphorylation > photosystem I > PS-I complex > component PsaG (2):
THA.LOC104810303, THA.LOC104822703

Photosynthesis > photophosphorylation > photosystem I > PS-I complex > component PsaH (2):
THA.LOC104817982 THA.LOC104810527
